Organism: Chenopodium quinoa
Source: MapMan bin assignment (PLAZA 5.0)

Genes assigned to this bin (4):
- AUR62016705
- LOC110686213 (dolichyl-diphosphooligosaccharide--protein glycosyltransferase 48 kDa subunit-like)
- LOC110722952 (dolichyl-diphosphooligosaccharide--protein glycosyltransferase 48 kDa subunit-like)
- LOC110698497 (dolichyl-diphosphooligosaccharide--protein glycosyltransferase 48 kDa subunit-like)

MapMan bin: Protein modification > glycosylation > N-linked glycosylation > oligosaccharyl transferase (OST) complex > component DGL1
Identifier: 18.1.1.5.5
Parent bin: Protein modification > glycosylation > N-linked glycosylation > oligosaccharyl transferase (OST) complex
